One subsystem of Gut microbiome atlas model msp_0778, a genome-scale metabolic model of unclassified Faecalibacterium (metagenomic species pangenome msp_0778): 18 reactions.
The model file names no subsystems; reactions are grouped by the subsystem or pathway that their identifiers have in BiGG, VMH, KEGG or MetaCyc, so a group may be only a fragment of its pathway.

1. L-Arginine iminohydrolase, EC 3.5.3.6
   H2O + L-Arginine -> NH3 + Citrulline  (cytosol)

2. L-Arginine carboxy-lyase, EC 4.1.1.19
   L-Arginine + H+ -> CO2 + Agmatine  (cytosol)

3. Agmatine amidinohydrolase, EC 3.5.3.11
   H2O + Agmatine -> Urea + Putrescine  (cytosol)

4. putrescine:2-oxoglutarate aminotransferase, EC 2.6.1.29, 2.6.1.82
   2-Oxoglutarate + Putrescine <-> L-Glutamate + 4-Aminobutanal  (cytosol)

5. ATP:L-glutamate 5-phosphotransferase, EC 2.7.2.11
   ATP + L-Glutamate + H+ <-> ADP + L-Glutamyl 5-phosphate  (cytosol)

6. L-Glutamate-5-semialdehyde:NADP+ 5-oxidoreductase (phosphorylationg), EC 1.2.1.41
   NADP + Phosphate + L-Glutamate5-semialdehyde <-> NADPH + L-Glutamyl 5-phosphate  (cytosol)

7. N2-Acetyl-L-ornithine:L-glutamate N-acetyltransferase, EC 2.3.1.35
   L-Glutamate + N-Acetylornithine <-> Ornithine + N-Acetyl-L-glutamate  (cytosol)

8. L-Ornithine carboxy-lyase, EC 4.1.1.17
   Ornithine + H+ -> CO2 + Putrescine  (cytosol)

9. Carbamoyl-phosphate:L-ornithine carbamoyltransferase, EC 2.1.3.3
   Ornithine + Carbamoylphosphate -> Phosphate + 2 H+ + Citrulline  (cytosol)

10. ATP:N-acetyl-L-glutamate 5-phosphotransferase, EC 2.7.2.8
   ATP + H+ + N-Acetyl-L-glutamate <-> ADP + n-acetylglutamyl-phosphate  (cytosol)

11. N-Acetyl-L-glutamate-5-semialdehyde:NADP+ 5-oxidoreductase, EC 1.2.1.38
   NADP + Phosphate + 2-Acetamido-5-oxopentanoate <-> NADPH + n-acetylglutamyl-phosphate  (cytosol)

12. N2-Acetyl-L-ornithine:2-oxoglutarate aminotransferase, EC 2.6.1.11
   2-Oxoglutarate + N-Acetylornithine <-> L-Glutamate + 2-Acetamido-5-oxopentanoate  (cytosol)

13. 4-aminobutanal:NAD+ 1-oxidoreductase, EC 1.2.1.19, 1.2.1.3
   H2O + NAD + 4-Aminobutanal -> NADH + 2 H+ + GABA  (cytosol)

14. L-Proline:NAD+ 5-oxidoreductase, EC 1.5.1.2
   NAD + L-Proline <-> NADH + H+ + 1-Pyrroline-5-carboxylate  (cytosol)

15. L-Proline:NADP+ 5-oxidoreductase, EC 1.5.1.2
   NADP + L-Proline <-> NADPH + H+ + 1-Pyrroline-5-carboxylate  (cytosol)

16. trans-4-Hydroxy-L-proline:NAD+ 5-oxidoreductase, EC 1.5.1.2, 1.5.1.12
   NAD + trans-4-Hydroxy-L-proline <-> NADH + H+ + 3-Hydroxy-L-1-pyrroline-5-carboxylate  (cytosol)

17. trans-4-Hydroxy-L-proline:NADP+ 5-oxidoreductase, EC 1.5.1.2, 1.5.1.12
   NADP + trans-4-Hydroxy-L-proline <-> NADPH + H+ + 3-Hydroxy-L-1-pyrroline-5-carboxylate  (cytosol)

18. D-Aspartate:2-oxoglutarate aminotransferase, EC 2.6.1.21
   D-Aspartate + 4-Hydroxy-2-oxoglutarate <-> Oxaloacetate + 4-Hydroxy-L-glutamate  (cytosol)

Subsystem: Arginine and proline metabolism